Oxidative phosphorylation in Nonomuraea polychroma

Class: Energy metabolism. Proteins placed by automatic annotation (unreviewed entries).

Member: cytochrome-c oxidase (EC 7.1.1.9). Genes: EDD27_1692 (A0A438M0L4), EDD27_5517 (A0A438MAU4)
  4 Fe(II)-[cytochrome c] + O2 + 8 H(+)(in) = 4 Fe(III)-[cytochrome c] + 2 H2O + 4 H(+)(out) [RHEA:11436]
